cis-dodecenoyl biosynthesis

Organism: Streptococcus pneumoniae D39
Source: SPNE373153Cyc 17.0 (computationally predicted pathway/genome database)

Reactions in order:
1. an (R)-3-hydroxydecanoyl-[acp] => a trans-Δ2-decenoyl-[acp] + H2O (EC 2.3.1.86, 2.3.1.85, 4.2.1.59; RXN-9655)
   no enzyme is linked to this step in the database
2. a trans-Δ2-decenoyl-[acp] => a cis-Δ3-decenoyl-[acp] (EC 5.3.3.14; 5.3.3.14-RXN)
   no enzyme is linked to this step in the database
3. a cis-Δ3-decenoyl-[acp] + a malonyl-[acp] => a 3-oxo-cis-Δ5-dodecenoyl-[acp] + a holo-[acyl-carrier protein] + CO2 (EC 2.3.1.179, 2.3.1.41; RXN0-2141)
   no enzyme is linked to this step in the database
4. a 3-oxo-cis-Δ5-dodecenoyl-[acp] + NADPH + H+ => a 3R-hydroxy cis Δ5-dodecenoyl-[acp] + NADP+ (EC 1.1.1.100; RXN0-2142)
   enzyme: 3-ketoacyl-ACP reductase, encoded by fabG (SPD_0695), fabG (SPD_0384); located in cytoplasm
5. a 3R-hydroxy cis Δ5-dodecenoyl-[acp] => H2O + a trans-Δ3-cis-Δ5-dodecenoyl-[acp] (EC 4.2.1.59; RXN0-2144)
   no enzyme is linked to this step in the database
6. a trans-Δ3-cis-Δ5-dodecenoyl-[acp] + NADPH + H+ => NADP+ + a cis-Δ5-dodecenoyl-[acp] (EC 1.3.1.10; RXN0-2145)
   no enzyme is linked to this step in the database

Genes (1): fabG

Identifier: PWY0-862
Synonyms: fatty acid elongation -- unsaturated
Pathway class: Fatty Acid Biosynthesis
Part of: superpathway of unsaturated fatty acids biosynthesis (E. coli)
Linked pathways: a cis-Δ5-dodecenoyl-[acp] -> palmitoleate biosynthesis I; an (R)-3-hydroxydecanoyl-[acp] -> palmitate biosynthesis II (bacteria and plants)
Evidence: computational
